Pyridoxine 5'-phosphate biosynthesis in Hafnia paralvei

Class: Cofactor biosynthesis. Proteins placed by automatic annotation (unreviewed entries).

Sub-pathway: pyridoxine 5'-phosphate from D-erythrose 4-phosphate
Step 1 of 5: erythrose-4-phosphate dehydrogenase (EC 1.2.1.72). Genes: epd (CJD50_13500, A0A2A2MB55)
  D-erythrose 4-phosphate + NAD(+) + H2O = 4-phospho-D-erythronate + NADH + 2 H(+) [RHEA:12056]
Step 2 of 5: 4-phosphoerythronate dehydrogenase (EC 1.1.1.290). Genes: pdxB (CJD50_05410, A0A2A2MDY4)
  4-phospho-D-erythronate + NAD(+) = (R)-3-hydroxy-2-oxo-4-phosphooxybutanoate + NADH + H(+) [RHEA:18829]
Step 3 of 5: phosphoserine transaminase (EC 2.6.1.52). Genes: serC (CJD50_03005, A0A2A2MH59)
  O-phospho-L-serine + 2-oxoglutarate = 3-phosphooxypyruvate + L-glutamate [RHEA:14329]
  4-(phosphooxy)-L-threonine + 2-oxoglutarate = (R)-3-hydroxy-2-oxo-4-phosphooxybutanoate + L-glutamate [RHEA:16573]
Step 4 of 5: 4-hydroxythreonine-4-phosphate dehydrogenase (EC 1.1.1.262). Genes: pdxA (CJD50_10640, A0A2A2MDT9)
  4-(phosphooxy)-L-threonine + NAD(+) = 3-amino-2-oxopropyl phosphate + CO2 + NADH [RHEA:32275]
Step 5 of 5: pyridoxine 5'-phosphate synthase (EC 2.6.99.2). Genes: pdxJ (CJD50_00655, A0A2A2MGD9)
  3-amino-2-oxopropyl phosphate + 1-deoxy-D-xylulose 5-phosphate = pyridoxine 5'-phosphate + phosphate + 2 H2O + H(+) [RHEA:15265]
